Purine nucleoside salvage in Parasulfuritortus cantonensis

Class: Purine metabolism. Proteins placed by automatic annotation (unreviewed entries).

Member: purine-nucleoside phosphorylase (EC 2.4.2.1). Genes: EZJ19_03315 (A0A4R1BKM7)
  a purine D-ribonucleoside + phosphate = a purine nucleobase + alpha-D-ribose 1-phosphate [RHEA:19805]
